MapMan bin: RNA processing > organelle machinery > RNA modification > C-to-U RNA editing > PPR-type RNA editing factor activities > RNA editing factor (PGN)
Species: Aquilegia oxysepala
Database: MapMan bin assignment (PLAZA 5.0)
Identifier: 16.11.3.3.4.64
Parent bin: RNA processing > organelle machinery > RNA modification > C-to-U RNA editing > PPR-type RNA editing factor activities

Genes assigned to this bin (1):
- Aqoxy2G02635
